Organism: Desemzia incerta. Proteins placed by automatic annotation (unreviewed entries).

Sub-pathway: L-cysteine from L-serine
Step 1 of 2: serine O-acetyltransferase (EC 2.3.1.30). Genes: SAMN04488506_1819 (A0A1I5Y896)
  L-serine + acetyl-CoA = O-acetyl-L-serine + CoA [RHEA:24560]
Step 2 of 2: cysteine synthase (EC 2.5.1.47). Genes: SAMN04488506_2167 (A0A1I5YQG6)
  O-acetyl-L-serine + hydrogen sulfide = L-cysteine + acetate [RHEA:14829]

Pathway: L-cysteine biosynthesis (amino-acid biosynthesis) in Desemzia incerta.
